# Tap2
Organism: Mus musculus (translated from human by orthology)
Evidence: text mining, prediction, high-throughput screens or automatic expansion of pathway diagrams; not curated as such by hand
Identifier: P36371
Protein name: Antigen peptide transporter 2

Text-mined or predicted regulation:
1. Esr1 (Estrogen receptor) induces transcription of Tap2 [ExTRI; PMID 23024775]
2. Transcription factors without a cited paper, each regulates transcription of Tap2: Cebpa, Egr1 [PAZAR, DoRothEA confidence D]; Ctcf [ENCODE-proximal, PAZAR, DoRothEA confidence D]; Rad21 [ENCODE-proximal]; Rfx5 [ARACNe-GTEx, ENCODE-proximal, ReMap, DoRothEA confidence C]; Stat1 [ARACNe-GTEx, PAZAR, DoRothEA confidence D]